UMP biosynthesis via de novo pathway in Haloferax marinisediminis

Class: Pyrimidine metabolism. Proteins placed by automatic annotation (unreviewed entries).

Sub-pathway: (S)-dihydroorotate from bicarbonate
Step 1 of 3: carbamoyl-phosphate synthase (glutamine-hydrolyzing) (EC 6.3.5.5); glutaminase (EC 3.5.1.2). Genes: carA (GJR98_07315, A0A6G1Z1Q8)
  hydrogencarbonate + L-glutamine + 2 ATP + H2O = carbamoyl phosphate + L-glutamate + 2 ADP + phosphate + 2 H(+) [RHEA:18633]
  L-glutamine + H2O = L-glutamate + NH4(+) [RHEA:15889]
Step 1 of 3: carbamoyl-phosphate synthase (glutamine-hydrolyzing) (EC 6.3.5.5); carbamoyl-phosphate synthase (ammonia) (EC 6.3.4.16). Genes: carB (GJR98_06450, A0A6G1Z1J0)
  hydrogencarbonate + L-glutamine + 2 ATP + H2O = carbamoyl phosphate + L-glutamate + 2 ADP + phosphate + 2 H(+) [RHEA:18633]
  hydrogencarbonate + NH4(+) + 2 ATP = carbamoyl phosphate + 2 ADP + phosphate + 2 H(+) [RHEA:18029]
Step 2 of 3: aspartate carbamoyltransferase (EC 2.1.3.2). Genes: pyrB (GJR98_10800, A0A6G1Z3W8)
  carbamoyl phosphate + L-aspartate = N-carbamoyl-L-aspartate + phosphate + H(+) [RHEA:20013]
Step 3 of 3: dihydroorotase (EC 3.5.2.3). Genes: pyrC (GJR98_04185, A0A6G1Z098)
  (S)-dihydroorotate + H2O = N-carbamoyl-L-aspartate + H(+) [RHEA:24296]

Sub-pathway: orotate from (S)-dihydroorotate (quinone route)
Step 1 of 1: dihydroorotate dehydrogenase (quinone) (EC 1.3.5.2). Genes: pyrD (GJR98_03835, A0A6G1YZZ9)
  (S)-dihydroorotate + a quinone = orotate + a quinol [RHEA:30187]

Sub-pathway: UMP from orotate
Step 1 of 2: orotate phosphoribosyltransferase (EC 2.4.2.10). Genes: pyrE (GJR98_01875, A0A6G1YZ55)
  orotidine 5'-phosphate + diphosphate = orotate + 5-phospho-alpha-D-ribose 1-diphosphate [RHEA:10380]
Step 2 of 2: orotidine-5'-phosphate decarboxylase (EC 4.1.1.23). Genes: pyrF (GJR98_07705, A0A6G1Z265)
  orotidine 5'-phosphate + H(+) = UMP + CO2 [RHEA:11596]
